PHAs Metabolism in Nitratireductor basaltis UMTGB225
Subsystem of EMBL GEMs Nitratireductor basaltis UMTGB225, a genome-scale metabolic model of Nitratireductor basaltis UMTGB225. It holds 18 reactions and 2 genes.
The model file names no subsystems; reactions are grouped by the subsystem or pathway that their identifiers have in BiGG, VMH, KEGG or MetaCyc, so a group may be only a fragment of its pathway.

1. 3 Hydroxyacyl ACPCoA Transacylase (3HAACOAT60)
   (R)-3-Hydroxyhexanoyl-[acyl-carrier protein] + Coenzyme A <-> Acyl carrier protein + (R)-Hydroxyhexanoyl-CoA  (cytosol)

2. 3 Hydroxyacyl ACPCoA Transacylase (3HAACOAT80)
   (R)-3-Hydroxyoctanoyl-[acyl-carrier protein] + Coenzyme A <-> Acyl carrier protein + (R)-Hydroxyoctanoyl-CoA  (cytosol)

3. PHAPC80
   (R)-Hydroxyoctanoyl-CoA + Medium-chain length Polyhydroxyalkanoate growing. -> Coenzyme A + C8:0-Medium-chain length Polyhydroxyalkanoate.  (cytosol)
   Genes: WP_036480905.1

4. DPHAPC80
   Coenzyme A + C8:0-Medium-chain length Polyhydroxyalkanoate. -> (R)-Hydroxyoctanoyl-CoA + Medium-chain length Polyhydroxyalkanoate growing.  (cytosol)

5. 3R  3 Hydroxyacyl CoANADP oxidoreductase (RHACOAR80), EC 1.1.1.36
   3-Oxooctanoyl-CoA + H+ + Nicotinamide adenine dinucleotide phosphate - reduced <-> Nicotinamide adenine dinucleotide phosphate + (R)-Hydroxyoctanoyl-CoA  (cytosol)
   Genes: WP_036478695.1

6. PHAPC100
   (R)-Hydroxydecanoyl-CoA + Medium-chain length Polyhydroxyalkanoate growing. -> Coenzyme A + C10:0-Medium-chain length Polyhydroxyalkanoate.  (cytosol)
   Genes: WP_036480905.1

7. DPHAPC100
   Coenzyme A + C10:0-Medium-chain length Polyhydroxyalkanoate. -> (R)-Hydroxydecanoyl-CoA + Medium-chain length Polyhydroxyalkanoate growing.  (cytosol)

8. PHAPC120
   (R)-3-Hydroxydodecanoyl-CoA + Medium-chain length Polyhydroxyalkanoate growing. -> Coenzyme A + C12:0-Medium-chain length Polyhydroxyalkanoate.  (cytosol)
   Genes: WP_036480905.1

9. DPHAPC120
   Coenzyme A + C12:0-Medium-chain length Polyhydroxyalkanoate. -> (R)-3-Hydroxydodecanoyl-CoA + Medium-chain length Polyhydroxyalkanoate growing.  (cytosol)

10. PHAPC121
   (R)-Hydroxydodecanoyl-5-en-CoA + Medium-chain length Polyhydroxyalkanoate growing. -> Coenzyme A + C12:1-Medium-chain length Polyhydroxyalkanoate.  (cytosol)
   Genes: WP_036480905.1

11. DPHAPC121
   Coenzyme A + C12:1-Medium-chain length Polyhydroxyalkanoate. -> (R)-Hydroxydodecanoyl-5-en-CoA + Medium-chain length Polyhydroxyalkanoate growing.  (cytosol)

12. PHAPC140
   (R)-3-hydroxytetradecanoyl-coa + Medium-chain length Polyhydroxyalkanoate growing. -> Coenzyme A + C14:0-Medium-chain length Polyhydroxyalkanoate.  (cytosol)
   Genes: WP_036480905.1

13. DPHAPC140
   Coenzyme A + C14:0-Medium-chain length Polyhydroxyalkanoate. -> (R)-3-hydroxytetradecanoyl-coa + Medium-chain length Polyhydroxyalkanoate growing.  (cytosol)

14. PHAPC141
   (R)-3-hydroxy-cis-myristol-7-eoyl-CoA + Medium-chain length Polyhydroxyalkanoate growing. -> Coenzyme A + C14:1-Medium-chain length Polyhydroxyalkanoate.  (cytosol)
   Genes: WP_036480905.1

15. DPHAPC141
   Coenzyme A + C14:1-Medium-chain length Polyhydroxyalkanoate. -> (R)-3-hydroxy-cis-myristol-7-eoyl-CoA + Medium-chain length Polyhydroxyalkanoate growing.  (cytosol)

16. PHAPC60
   (R)-Hydroxyhexanoyl-CoA + Medium-chain length Polyhydroxyalkanoate growing. -> Coenzyme A + C6:0-Medium-chain length Polyhydroxyalkanoate  (cytosol)
   Genes: WP_036480905.1

17. DPHAPC60
   Coenzyme A + C6:0-Medium-chain length Polyhydroxyalkanoate -> (R)-Hydroxyhexanoyl-CoA + Medium-chain length Polyhydroxyalkanoate growing.  (cytosol)

18. 3R  3 Hydroxyacyl CoANADP oxidoreductase (RHACOAR60), EC 1.1.1.36
   3-Oxohexanoyl-CoA + H+ + Nicotinamide adenine dinucleotide phosphate - reduced <-> Nicotinamide adenine dinucleotide phosphate + (R)-Hydroxyhexanoyl-CoA  (cytosol)
   Genes: WP_036478695.1